Pathway: Terpenoid backbone biosynthesis - Leuconostoc pseudomesenteroides
KEGG pathway lpse00900
Organism: Leuconostoc pseudomesenteroides (Prokaryotes > Bacteria > Bacilli > Leuconostoc)
Derived from the reference map by orthology, which does not show that the pathway is active here.
Class: Metabolism > Metabolism of terpenoids and polyketides

C10-C20 isoprenoid biosynthesis, bacteria (module M00364, complete in this genome)
1. Dimethylallyl diphosphate + Isopentenyl diphosphate => Geranyl diphosphate. Dimethylallyl diphosphate + Isopentenyl diphosphate <=> Diphosphate + Geranyl diphosphate (R01658, EC 2.5.1.1). Catalysed by geranylgeranyl diphosphate synthase, type II: FGL85_10515.
2. Geranyl diphosphate + Isopentenyl diphosphate => trans,trans-Farnesyl diphosphate. Geranyl diphosphate + Isopentenyl diphosphate <=> Diphosphate + trans,trans-Farnesyl diphosphate (R02003, EC 2.5.1.10). Catalysed by geranylgeranyl diphosphate synthase, type II: FGL85_10515.
3. trans,trans-Farnesyl diphosphate + Isopentenyl diphosphate => Geranylgeranyl diphosphate. trans,trans-Farnesyl diphosphate + Isopentenyl diphosphate <=> Diphosphate + Geranylgeranyl diphosphate (R02061, EC 2.5.1.29). Catalysed by geranylgeranyl diphosphate synthase, type II: FGL85_10515.

C5 isoprenoid biosynthesis, mevalonate pathway (module M00095, partly present)
1. Acetyl-CoA <=> Acetoacetyl-CoA. 2 Acetyl-CoA <=> CoA + Acetoacetyl-CoA (R00238, EC 2.3.1.9). Catalysed by acetyl-CoA C-acetyltransferase: FGL85_03845.
2. Acetoacetyl-CoA + Acetyl-CoA => (S)-3-Hydroxy-3-methylglutaryl-CoA. (S)-3-Hydroxy-3-methylglutaryl-CoA + CoA <=> Acetyl-CoA + H2O + Acetoacetyl-CoA (R01978, EC 2.3.3.10). Catalysed by hydroxymethylglutaryl-CoA synthase: FGL85_06500.
3. (S)-3-Hydroxy-3-methylglutaryl-CoA => (R)-Mevalonate. Reaction R02082. No gene is listed for this step.
4. (R)-Mevalonate => (R)-5-Phosphomevalonate. ATP + (R)-Mevalonate <=> ADP + (R)-5-Phosphomevalonate (R02245, EC 2.7.1.36). Catalysed by mevalonate kinase: mvk (FGL85_09360).
5. (R)-5-Phosphomevalonate => (R)-5-Diphosphomevalonate. ATP + (R)-5-Phosphomevalonate <=> ADP + (R)-5-Diphosphomevalonate (R03245, EC 2.7.4.2). Catalysed by phosphomevalonate kinase: FGL85_09370.
6. (R)-5-Diphosphomevalonate => Isopentenyl diphosphate. ATP + (R)-5-Diphosphomevalonate <=> ADP + Orthophosphate + Isopentenyl diphosphate + CO2 (R01121, EC 4.1.1.33). Catalysed by diphosphomevalonate decarboxylase: mvaD (FGL85_09365).
7. Isopentenyl diphosphate <=> Dimethylallyl diphosphate (R01123, EC 5.3.3.2). Catalysed by isopentenyl-diphosphate Delta-isomerase: FGL85_09375.

Further reactions
* (S)-3-Hydroxy-3-methylglutaryl-CoA <=> (R)-Mevalonate. (R)-Mevalonate + CoA + 2 NAD+ <=> (S)-3-Hydroxy-3-methylglutaryl-CoA + 2 NADH + 2 H+ (R02081, EC 1.1.1.88). Catalysed by hydroxymethylglutaryl-CoA reductase: FGL85_00385.
* trans,trans-Farnesyl diphosphate => di-trans,poly-cis-Undecaprenyl diphosphate. trans,trans-Farnesyl diphosphate + 8 Isopentenyl diphosphate <=> di-trans,poly-cis-Undecaprenyl diphosphate + 8 Diphosphate (R06447, EC 2.5.1.31). Catalysed by undecaprenyl diphosphate synthase: FGL85_06025.

Modules complete in this genome
* C10-C20 isoprenoid biosynthesis, bacteria (M00364)
